LOC104107882 targets (part 2 of 4)
Nicotiana tomentosiformis, PlantRegMap

Genes with the motif in their promoter, continued:
LOC104118918, LOC104109603, LOC104090944, LOC104114585, LOC104091236, LOC104104028, LOC104086675, LOC104107121, LOC104092132, LOC104108633, LOC104112386, LOC104108403, LOC104092219, LOC104116720, LOC104116867, LOC104111126, LOC104111272, LOC104097794, LOC104099387, LOC104114649, LOC104092762, LOC104096455, LOC104098309, LOC104088872, LOC104086630,
LOC104113520, LOC104089276, LOC104090786, LOC104090223, LOC104111072, LOC104102080, LOC104090832, LOC104089249, LOC104113900, LOC104118770, LOC104086289, LOC104121645, LOC104107900, LOC104105323, LOC104120411, LOC104109242, LOC104089336, LOC104085126, LOC104102495, LOC104109247, LOC104113153, LOC104105836, LOC104094047, LOC104090279, LOC104097557,
LOC104106158, LOC104101759, LOC104113349, LOC104115142, LOC104096998, LOC104097002, LOC104097718, LOC104111684, LOC104113036, LOC104119251, LOC104119982, LOC104111824, LOC104087569, LOC104101130, LOC104102173, LOC104102114, LOC104114217, LOC104086826, LOC104114789, LOC104089504, LOC104111421, LOC104092552, LOC104104273, LOC104086192, LOC104116320,
LOC104114745, LOC104117557, LOC104106517, LOC104100872, LOC104115671, LOC104098203, LOC104087166, LOC104117252, LOC104099963, LOC104092581, LOC104106245, LOC104119200, LOC104098371, LOC104098799, LOC104094899, LOC104101515, LOC104086198, LOC104113408, LOC104098675, LOC104111280, LOC104085024, LOC104112361, LOC104098883, LOC104086317, LOC104084807,
LOC104114300, LOC104086097, LOC104102422, LOC104096128, LOC104120309, LOC104091091, LOC104107318, LOC104087669, LOC104109087, LOC104086654, LOC104111291, LOC104114497, LOC104103694, LOC104099486, LOC104115866, LOC104104310, LOC104086267, LOC104090735, LOC104088725, LOC104109553, LOC104113048, LOC104090674, LOC104089548, LOC104107035, LOC104098861,
LOC104091686, LOC104105279, LOC104096248, LOC104115274, LOC104109386, LOC104086972, LOC104116223, LOC104098466, LOC104116871, LOC104102856, LOC104099488, LOC104089427, LOC104112719, LOC104118444, LOC104091523, LOC104094003, LOC104088082, LOC104094281, LOC104110636, LOC104112818, LOC104120310, LOC104105227, LOC104103162, LOC104085227, LOC104110487,
LOC104090316, LOC104117402, LOC104109712, LOC104099459, LOC104098622, LOC104111001, LOC104114145, LOC104109530, LOC104108718, LOC104111831, LOC104090182, LOC104119835, LOC104111093, LOC104111882, LOC104093126, LOC104085631, LOC104117781, LOC104103962, LOC104087558, LOC104118883, LOC104102220, LOC104090160, LOC104099212, LOC104111168, LOC104101600,
LOC104103941, LOC104117321, LOC104102558, LOC104115411, LOC104110399, LOC104102004, LOC104106112, LOC104110645, LOC104104181, LOC104115181, LOC104106080, LOC104090450, LOC104112409, LOC104108332, LOC104091970, LOC104112187, LOC104084841, LOC104105299, LOC104102503, LOC104100055, LOC104095846, LOC104095143, LOC104119230, LOC104116278, LOC104088917,
LOC104098058, LOC104090488, LOC104112822, LOC104105546, LOC104115676, LOC104119290, LOC104118278, LOC104085321, LOC104100572, LOC104096284, LOC104105372, LOC104105139, LOC104111915, LOC104117251, LOC104121505, LOC104120856, LOC104120962, LOC104115447, LOC104116236, LOC104086563, LOC104118374, LOC104091338, LOC104104125, LOC104087434, LOC104113394,
LOC104105039, LOC104087994, LOC104085028, LOC104097971, LOC104102082, LOC104102632, LOC104108992, LOC104095596, LOC104112861, LOC104109269, LOC104094542, LOC104114697, LOC104104318, LOC104108855, LOC104114186, LOC104118647, LOC104086557, LOC104092347, LOC104106265, LOC104110502, LOC104089137, LOC104114844, LOC104111808, LOC104119435, LOC104116825,
LOC104096847, LOC104120405, LOC104120907, LOC104095874, LOC104114421, LOC104116036, LOC104100650, LOC104106974, LOC104101524, LOC104105087, LOC104094827, LOC104101368, LOC104104523, LOC104099151, LOC104093814, LOC104109290, LOC104110173, LOC104089999, LOC104109865, LOC104087768, LOC104094232, LOC104115119, LOC104087076, LOC104100196, LOC104090664,
LOC104106342, LOC104106064, LOC104118294, LOC104088179, LOC104098275, LOC104090014, LOC104084712, LOC104095762, LOC104086505, LOC104111619, LOC104107375, LOC104089266, LOC104097377, LOC104099712, LOC104096288, LOC104097573, LOC104090282, LOC104094100, LOC104099306, LOC104089394, LOC104098372, LOC104113168, LOC104114516, LOC104111566, LOC104097950,
LOC104086655, LOC104087959, LOC104095619, LOC104107840, LOC104095640, LOC104106717, LOC104096794, LOC104093708, LOC104119496, LOC104098285, LOC104115056, LOC104102479, LOC104120422, LOC104112202, LOC104112817, LOC104116976, LOC104113123, LOC104097685, LOC104100779, LOC104092626, LOC104119941, LOC104094359, LOC104091818, LOC104120574, LOC104117160,
LOC104099433, LOC104084537, LOC104112003, LOC104095866, LOC104100652, LOC104108073, LOC104097616, LOC104091411, LOC104117806, LOC104097749, LOC104116587, LOC104089815, LOC104108829, LOC104086081, LOC104110727, LOC104101469, LOC104102683, LOC104111375, LOC104084805, LOC104098595, LOC104086639, LOC104117401, LOC104114257, LOC104084857, LOC104117875,
LOC104106518, LOC104111580, LOC104090939, LOC104114221, LOC104093167, LOC104102215, LOC104101974, LOC104090592, LOC104099158, LOC104120284, LOC104109400, LOC104120849, LOC104086421, LOC104116561, LOC104112446, LOC104105000, LOC104104488, LOC104098278, LOC104110263, LOC104118730, LOC104106309, LOC104118731, LOC104111396, LOC104113202, LOC104109628,
LOC104103807, LOC104087095, LOC104085484, LOC104113955, LOC104118577, LOC104119324, LOC104086793, LOC104086066, LOC104100364, LOC104117337, LOC104108690, LOC104116201, LOC104089036, LOC104104854, LOC104099603, LOC104091385, LOC104104170, LOC104098033, LOC104090422, LOC104112687, LOC104111281, LOC104109512, LOC104120470, LOC104116608, LOC104085559,
LOC104112603, LOC104104803, LOC104116354, LOC104117763, LOC104119473, LOC104113399, LOC104092254, LOC104089626, LOC104104069, LOC104097564, LOC104104581, LOC104101767, LOC104106213, LOC104096523, LOC104109966, LOC104101544, LOC104093850, LOC104120147, LOC104105059, LOC104089345, LOC104106996, LOC104119795, LOC104119905, LOC104097460, LOC104117691,
LOC104108920, LOC104094954, LOC104099210, LOC104097483, LOC104116785, LOC104116575, LOC104099518, LOC104114660, LOC104106686, LOC104091010, LOC104091397, LOC104120744, LOC104098522, LOC104103802, LOC104107387, LOC104103988, LOC104090027, LOC104097107, LOC104103736, LOC104094058, LOC104092672, LOC104086703, LOC104115075, LOC104113430, trnE,
LOC104110847, LOC104098422, LOC104111571, LOC104086841, LOC104116302, LOC104107278, LOC104087336, LOC104113753, LOC104114576, LOC104109120, LOC104090161, LOC104085102, LOC104103779, LOC104109522, LOC104114944, LOC104120458, LOC104110802, LOC104092942, LOC104093571, LOC104109168, LOC104096632, LOC104119025, LOC104088515, LOC104106202, LOC104094405,
LOC104117054, LOC104087092, LOC104087709, LOC104117085, LOC104120804, LOC104094897, LOC104112820, LOC104090494, LOC104104900, LOC104116171, LOC104091664, LOC104120243, LOC104088406, LOC104102824, LOC104105407, LOC104116188, LOC104101159, LOC104108809, LOC104098639, LOC104108146, LOC104096773, LOC104111839, LOC104086764, LOC104096633, LOC104119184,
LOC104118112, LOC104086800, LOC104091383, LOC104119134, LOC104089239, LOC104108801, LOC104104561, LOC104089582, LOC104108825, LOC104107910, LOC104096185, LOC104086376, TRNAQ-CUG, LOC104089870, LOC104095002, LOC104110657, LOC104100165, LOC104107994, LOC104088812, LOC104086623, LOC104119154, LOC104119658, LOC104105787, LOC104089566, LOC104100797,
LOC104118507, LOC104101156, LOC104119145, LOC104106203, LOC104097947, LOC104098035, LOC104106699, LOC104112270, LOC104102893, LOC104086898, LOC104111662, LOC104099639, LOC104108942, LOC104093868, LOC104117955, LOC104101058, LOC104116617, LOC104110730, LOC104110923, LOC104094219, LOC104110977, LOC104112353, LOC104104357, LOC104120618, LOC104119223,
LOC104116118, LOC104087593, LOC104108179, LOC104088147, LOC104101194, LOC104096902, LOC104120417, LOC104101985, LOC104092594, LOC104115160, LOC104108318, LOC104100302, LOC104100421, LOC104112118, LOC104095706, LOC104096622, LOC104118677, LOC104115325, LOC104106710, LOC104097758, LOC104089214, LOC104106676, LOC104091420, LOC104093555, LOC104094563,
LOC104084543, LOC104093575, LOC104119770, LOC104117162, LOC104111345, LOC104086390, LOC104089895, LOC104085224, LOC104106854, LOC104089066, LOC104113874, LOC104101294, LOC104113008, LOC104091084, LOC104098633, LOC104120079, LOC104108418, LOC104098483, LOC104120543, LOC104099967, LOC104085570, TRNAT-AGU, LOC104089696, LOC104095871, LOC104098236,
LOC104098220, TRNAD-GUC, LOC104106424, LOC104109427, LOC104084544, LOC104113215, LOC104085113, LOC104085362, LOC104088953, LOC104110991, LOC104110939, LOC104105861, LOC104111703, LOC104099664, LOC104121303, LOC104105972, LOC104111347, LOC104089211, LOC104115896, LOC104100951, LOC104114327, LOC104088355, LOC104121192, LOC104107633, LOC104112462,
LOC104114166, LOC104103644, LOC104109303, LOC104110460, LOC104094615, LOC104099457, LOC104088235, LOC104096978, LOC104089605, LOC104113891, LOC104095570, LOC104094423, LOC104098669, LOC104105158, LOC104085258, LOC104118167, LOC104092541, LOC104100631, LOC104105937, LOC104097129, LOC104101032, LOC104116633, LOC104111830, LOC104114669, LOC104112062,
LOC104113818, LOC104112040, LOC104096529, LOC104105791, LOC104099540, LOC104098303, LOC104095810, LOC104115588, LOC104097585, LOC104084587, LOC104088797, LOC104098984, LOC104102979, LOC104111801, LOC104104846, LOC104101493, LOC104116043, LOC104110147, LOC104109359, LOC104096224, LOC104114173, TRNAV-UAC, LOC104109288, LOC104084783, LOC104121455,
LOC104114250, LOC104119589, LOC104093454, LOC104115541, LOC104106655, LOC104085399, LOC104119456, LOC104112125, LOC104102543, LOC104091034, LOC104095485, LOC104113802, LOC104105107, LOC104103784, LOC104107361, LOC104097396, LOC104090606, LOC104099313, LOC104107465, LOC104106114, LOC104107518, LOC104110389, LOC104114689, LOC104093675, LOC104112810,
LOC104106071, LOC104098281, LOC104084954, LOC104089805, LOC104105081, LOC104099758, LOC104112708, LOC104119012, LOC104098444, LOC104089388, LOC104106406, LOC104101995, LOC104114624, LOC104112162, LOC104099126, LOC104097979, LOC104112437, LOC104112615, LOC104101028, LOC104115084, LOC104108336, LOC104100473, LOC104109672, LOC104113682, LOC104121508,
LOC104091212, TRNAK-CUU, LOC104102716, LOC104100685, LOC104109048, LOC104100369, LOC104104807, LOC104086593, ndhB, LOC104113600, LOC104120777, LOC104110916, LOC104102447, LOC104086497, LOC104088190, LOC104113446, LOC104107563, LOC104109127, LOC104113290, LOC104112231, LOC104087755, LOC104093914, LOC104097987, LOC104089272, LOC104093741,
LOC104089031, LOC104119254, LOC104115169, LOC104094015, LOC104098324, LOC104099528, LOC104091094, LOC104087700, LOC104102106, LOC104099045, LOC104116890, LOC104110466, LOC104088093, LOC104105769, LOC104084774, LOC104120860, LOC104100463, LOC104108231, LOC104106680, LOC104086640, LOC104115810, LOC104119077, LOC104098156, LOC104106563, LOC104090545,
LOC104095572, LOC104100647, LOC104107860, LOC104095029, LOC104108936, LOC104094568, LOC104117861, LOC104107389, LOC104102568, LOC104085478, LOC104117219, LOC104100769, LOC104109030, LOC104104752, LOC104096945, LOC104121306, LOC104103161, LOC104106332, LOC104101935, LOC104119236, LOC104100567, LOC104096931, LOC104117408, LOC104088455, LOC104103413,
LOC104098306, LOC104109144, LOC104115960, LOC104112325, LOC104098124, LOC104087018, LOC104088905, LOC104118796, LOC104104710, LOC104112392, LOC104091940, LOC104114292, LOC104109551, LOC104085813, LOC104098030, LOC104091418, LOC104110736, LOC104117624, LOC104108256, LOC104113845, LOC104110519, LOC104087394, LOC104089342, LOC104099526, LOC104095602,
LOC104088811, LOC104092398, LOC104106916, LOC104121016, LOC104087714, LOC104107773, LOC104087466, LOC104093820, LOC104105204, LOC104086577, LOC104101208, LOC104086019, LOC104090723, LOC104117443, LOC104117429, LOC104118850, LOC104117454, LOC104106025, LOC104092971, LOC104092543, LOC104116184, LOC104111226, LOC104118684, LOC104103096, LOC104120775,
LOC104095431, LOC104120592, LOC104103622, LOC104120632, LOC104107670, LOC104115871, LOC104100626, LOC104090344, LOC104110541, LOC104090093, LOC104113634, LOC104109887, LOC104097739, LOC104091458, LOC104087265, LOC104092352, LOC104091042, LOC104098685, LOC104115984, LOC104102138, LOC104084916, LOC104084930, LOC104120030, LOC104085211, LOC104099796,
LOC104111835, LOC104096862, LOC104085889, LOC104095387, LOC104102055, LOC104119735, LOC104098005, LOC104113527, LOC104112690, LOC104119575, LOC104098255, LOC104119910, LOC104105619, LOC104102633, LOC104100689, LOC104099451, LOC104107331, LOC104091029, LOC104114085, LOC104096230, LOC104086489, LOC104107993, LOC104093135, LOC104095263, LOC104121017,
LOC104104102, LOC104119268, LOC104104954, LOC104101121, LOC104093781, LOC104109223, LOC104109581, LOC104095785, LOC104094089, LOC104109237, LOC104087285, LOC104115517, LOC104086265, LOC104108938, LOC104095031, LOC104087866, LOC104100758, LOC104108723, LOC104106981, LOC104107642, LOC104115779, LOC104087372, LOC104118163, LOC104117869, LOC104118402,
LOC104116180, LOC104115404, LOC104085785, LOC104111111, LOC104098620, LOC104090362, LOC104110606, LOC104114574, LOC104115708, LOC104118259, LOC104119534, LOC104120922, LOC104102748, LOC104099065, LOC104110702, LOC104113494, LOC104118313, LOC104101841, LOC104114698, LOC104090392, LOC104121449, LOC104116256, LOC104086001, LOC104121569, LOC104097109,
LOC104093919, LOC104087447, LOC104120721, LOC104115534, LOC104086997, LOC104119759, LOC104094266, LOC104111657, LOC104120125, LOC104118293, LOC104088380, LOC104095404, LOC104113022, LOC104101556, LOC104107809, LOC104113535, TRNAM-CAU, LOC104117137, LOC104098314, LOC104115820, LOC104101943, LOC104119257, LOC104094330, LOC104096852, LOC104101485,
LOC104096257, LOC104086637, LOC104108934, LOC104100066, LOC104115699, LOC104097535, LOC104100735, LOC104098441, LOC104113573, LOC104101137, LOC104111591, LOC104117886, LOC104093220, LOC104098181, LOC104107905, LOC104102412, LOC104119499, LOC104116872, LOC104088830, LOC104095878, LOC104119603, LOC104099058, LOC104117639, LOC104111945, LOC104106963,
LOC104107687, LOC104116801, LOC104116297, LOC104107785, LOC104085883, LOC104087739, LOC104086271, LOC104111303, LOC104095965, LOC104116231, LOC104095644, LOC104120788, LOC104110580, LOC104092709, LOC104095222, LOC104111885, LOC104119163, LOC104096967, LOC104096801, LOC104117166, LOC104090553, LOC104084934, LOC104099916, LOC104099872, LOC104102067,
LOC104119654, LOC104109015, LOC104113002, LOC104098525, LOC104102011, LOC104117487, LOC104118357, LOC104110932, LOC104112564, LOC104096875, LOC104102318, LOC104098147, LOC104096301, LOC104100043, LOC104116625, LOC104112394, LOC104112537, LOC104120433, LOC104099425, LOC104099203, LOC104111106, LOC104104193, LOC104107349, LOC104095524, LOC104102981,
LOC104106067, LOC104118774, LOC104114431, LOC104104734, LOC104113094, TRNAR-CCG, LOC104095178, LOC104112968, LOC104090059, LOC104111343, LOC104121233, LOC104085405, LOC104113640, LOC104108402, LOC104085421, LOC104110120, LOC104106925, LOC104107328, LOC104107024, LOC104102544, LOC104104574, LOC104085545, LOC104115134, LOC104092678, LOC104114198,
LOC104102668, LOC104114909, LOC104088207, LOC104119667, LOC104102564, LOC104088708, LOC104091677, LOC104103686, LOC104114119, LOC104092445, LOC104097449, LOC104095041, LOC104088223, LOC104112060, LOC104108543, LOC104094352, LOC104112566, LOC104103943, LOC104117516, LOC104097232, LOC104101405, LOC104111772, LOC104087475, LOC104102170, LOC104113471,
LOC104102206, LOC104101126, LOC104108236, LOC104096081, LOC104091075, LOC104106019, LOC104120288, LOC104114096, LOC104116464, LOC104107696, LOC104114633, LOC104114740, LOC104106218, LOC104112778, LOC104110552, LOC104117910, LOC104090532, LOC104113849, LOC104106643, TRNAS-UGA, LOC104101125, LOC104099848, LOC104097201, LOC104089010, LOC104103281,
LOC104117344, LOC104121260, LOC104105732, LOC104112377, LOC104111217, LOC104097371, LOC104121493, LOC104084981, LOC104105616, LOC104103986, LOC104104019, LOC104095518, LOC104084816, LOC104088304, LOC104117477, LOC104092053, LOC104086188, LOC104104977, LOC104094326, LOC104102078, LOC104096681, LOC104114315, LOC104093687, LOC104096385, LOC104116123,
LOC104093967, LOC104089975, LOC104101051, LOC104112518, LOC104112444, LOC104086391, LOC104119088, LOC104097668, LOC104120867, LOC104085428, LOC104106865, LOC104116642, LOC104107851, LOC104115841, LOC104096690, LOC104113613, LOC104087084, LOC104100181, LOC104091195, LOC104107246, LOC104111712, LOC104089987, LOC104112921, LOC104086690, LOC104093031,
LOC104100093, LOC104098594, LOC104104634, LOC104096822, LOC104104276, LOC104094755, LOC104096131, LOC104100844, LOC104111768, LOC104101591, LOC104116391, LOC104089634, LOC104104790, LOC104094120, LOC104101001, LOC104115973, LOC104116430, LOC104110148, LOC104098798, LOC104109729, LOC104116859, LOC104117097, LOC104086508, LOC104107496, LOC104090508,
LOC104101355, LOC104118223, LOC104087160, LOC104098751, LOC104099447, LOC104086626, LOC104085502, LOC104103965, LOC104120406, LOC104107388, LOC104107019, LOC104085383, LOC104084968, LOC104096705, LOC104101494, LOC104121515, LOC104094425, LOC104106357, LOC104092080, LOC104111485, LOC104107837, LOC104119873, LOC104101473, LOC104106543, LOC104085926,
LOC104105610, LOC104119975, LOC104110620, LOC104108794, LOC104111856, LOC104096207, LOC104120145, LOC104101418, LOC104121241, LOC104107077, LOC104096636, LOC104095549, LOC104109972, LOC104100723, LOC104119504, LOC104118610, LOC104108350, LOC104087317, LOC104116769, LOC104106041, LOC104113406, LOC104090958, trnG, LOC104098569, LOC104089261,
LOC104114302, LOC104105996, LOC104086085, LOC104104135, LOC104093407, LOC104108949, LOC104107767, LOC104102577, LOC104093728, LOC104102626, LOC104109630, LOC104114386, LOC104096692, LOC104120280, LOC104115370, LOC104110859, LOC104084770, LOC104107446, LOC104105422, LOC104104676, LOC104086348, LOC104103534, LOC104099430, LOC104097309, LOC104100854,
LOC104089826, LOC104109262, LOC104115155, LOC104100036, LOC104100756, LOC104091133, LOC104104266, LOC104100372, LOC104093389, LOC104105374, LOC104094254, LOC104121120, LOC104090763, LOC104104065, LOC104105679, LOC104119989, LOC104110896, LOC104087966, LOC104090277, LOC104099707, LOC104107471, LOC104109735, LOC104117146, LOC104100677, LOC104119299,
LOC104115776, LOC104100080, LOC104084609, LOC104087236, LOC104087272, LOC104099328, LOC104110396, LOC104099690, LOC104093501, LOC104120434, LOC104121019, LOC104090315, LOC104117115, LOC104100805, LOC104121056, LOC104107601, LOC104119630, LOC104106122, LOC104108858, LOC104095124, LOC104088713, LOC104112404, LOC104099190, LOC104100609, LOC104114555,
LOC104093493, LOC104106125, LOC104088186, LOC104086822, LOC104092575, LOC104089053, LOC104099955, LOC104108066, LOC104094331, LOC104087938, LOC104088666, LOC104086873, LOC104108635, LOC104113010, LOC104103911, LOC104115412, LOC104085797, LOC104094430, LOC104113642, LOC104118085, LOC104097836, LOC104121589, LOC104102003, LOC104098912, LOC104114345,
LOC104115179, LOC104104811, LOC104111142, LOC104096756, LOC104112987, LOC104106809, LOC104095039, LOC104118104, LOC104114888, LOC104115775, LOC104094190, LOC104099288, LOC104110378, LOC104094769, LOC104101736, TRNAV-CAC, LOC104099636, LOC104097524, LOC104117258, LOC104120791, LOC104091249, LOC104101908, LOC104086492, LOC104106588, LOC104084489,
LOC104094274, LOC104103903, LOC104101675, LOC104088300, LOC104096988, LOC104101553, LOC104121432, LOC104092009, LOC104115953, LOC104113120, LOC104118923, LOC104101008, LOC104107795, LOC104097225, LOC104096058, LOC104096374, LOC104091766, LOC104120766, LOC104112167, LOC104096568, LOC104095111, LOC104090833, LOC104091983, LOC104106504, LOC104093201,
LOC104098279, LOC104090830, LOC104107130, LOC104103109, LOC104102133, LOC104118887, LOC104092334, LOC104103134, LOC104110891, LOC104096660, LOC104098292, LOC104106765, LOC104105591, LOC104097076, LOC104098679, LOC104099042, LOC104102494, LOC104115261, LOC104088331, LOC104101809, LOC104090166, LOC104087526, LOC104092339, LOC104096089, LOC104121273,
LOC104096578, LOC104104910, LOC104099221, LOC104105547, LOC104106182, LOC104118884, LOC104118591, LOC104103274, LOC104111676, LOC104088052, LOC104113054, LOC104089926, LOC104110025, LOC104094865, LOC104110158, LOC104105910, LOC104105242, LOC104110488, LOC104110008, LOC104119532, LOC104092555, LOC104088360, LOC104111119, LOC104086184, LOC104110494,
LOC104104774, LOC104120018, LOC104089953, LOC104099324, LOC104102048, LOC104105505, LOC104112759, LOC104115472, LOC104112902, LOC104100142, LOC104120616, LOC104108960, LOC104101683, LOC104110574, LOC104104959, LOC104116337, LOC104120629, LOC104091035, LOC104100477, LOC104115877, LOC104090892, LOC104094116, LOC104116185, LOC104096205, LOC104116224,
LOC104098052, LOC104091389, LOC104090699, LOC104092587, LOC104117453, LOC104092436, LOC104099933, LOC104116874, LOC104088681, LOC104110270, LOC104107537, LOC104114468, LOC104112530, LOC104084761, LOC104099634, LOC104097237, LOC104097932, LOC104108189, LOC104101057, LOC104094663, LOC104093450, LOC104120601, LOC104094389, LOC104092716, LOC104111258,
LOC104088341, LOC104087878, LOC104091015, LOC104102778, LOC104103945, LOC104095769, LOC104103010, LOC104095508, LOC104113594, LOC104110857, LOC104098786, LOC104084502, LOC104111679, LOC104088658, LOC104107359, LOC104097117, LOC104119359, LOC104100236, LOC104104358, LOC104093209, LOC104108867, LOC104104292, LOC104096402, LOC104107154, LOC104117197,
LOC104113470, LOC104115092, LOC104099412, LOC104111708, LOC104091984, LOC104114006, LOC104108606, LOC104094873, LOC104109845, LOC104084955, LOC104102940, LOC104086840, LOC104084946, LOC104086196, LOC104113732, LOC104090267, LOC104095191, LOC104109296, LOC104120017, LOC104085417, LOC104090790, LOC104103786, LOC104105076, LOC104105599, LOC104092359,
LOC104102905, LOC104090141, LOC104096474, LOC104117887, LOC104110845, LOC104116509, LOC104120253, LOC104097304, LOC104109509, LOC104104643, LOC104092526, LOC104108532, LOC104097563, LOC104119958, LOC104097977, LOC104099750, LOC104102571, LOC104087203, LOC104085495, LOC104117398, LOC104101663, LOC104116394, LOC104114038, LOC104094395, LOC104121523
